Calvin cycle in Aquilegia coerulea

Class: Carbohydrate biosynthesis. Proteins placed by automatic annotation (unreviewed entries).

Member: phosphoribulokinase (EC 2.7.1.19). Genes: AQUCO_00500608v1 (A0A2G5ESQ6)
  D-ribulose 5-phosphate + ATP = D-ribulose 1,5-bisphosphate + ADP + H(+) [RHEA:19365]
